Glutathione metabolism - Corynebacterium callunae
KEGG pathway ccn00480
Organism: Corynebacterium callunae (Prokaryotes > Bacteria > Actinomycetota > Corynebacterium)
Projected from a reference pathway through KEGG orthologs, so not all of it need apply to this organism.
Class: Metabolism > Metabolism of other amino acids

Reactions:
* L-Glutamate => gamma-L-Glutamyl-L-cysteine. ATP + L-Glutamate + L-Cysteine <=> ADP + Orthophosphate + gamma-L-Glutamyl-L-cysteine (R00894, EC 6.3.2.2). Catalysed by glutamate---cysteine ligase / carboxylate-amine ligase: H924_11555.
* 5-Oxoproline => L-Glutamate. ATP + 5-Oxoproline + 2 H2O <=> ADP + Orthophosphate + L-Glutamate (R00251, EC 3.5.2.9). Catalysed by 5-oxoprolinase (ATP-hydrolysing) subunit A: H924_04715.
* Glutathione => Glutathione disulfide. Hydrogen peroxide + 2 Glutathione <=> Glutathione disulfide + 2 H2O (R00274, EC 1.11.1.9). Catalysed by glutathione peroxidase: H924_10880.
* Cys-Gly => Glycine + L-Cysteine. Cys-Gly + H2O <=> L-Cysteine + Glycine (R00899, EC 3.4.11.1, 3.4.11.2). Catalysed by leucyl aminopeptidase: H924_09290; aminopeptidase N: H924_10200.
* R-S-Cysteinylglycine => S-Substituted L-cysteine + Glycine. R-S-Cysteinylglycine + H2O <=> S-Substituted L-cysteine + Glycine (R04951, EC 3.4.11.1, 3.4.11.2). Catalysed by leucyl aminopeptidase: H924_09290; aminopeptidase N: H924_10200.
* NADP+ => NADPH. Isocitrate + NADP+ <=> 2-Oxoglutarate + CO2 + NADPH + H+ (R00267, EC 1.1.1.42). Catalysed by isocitrate dehydrogenase: H924_03070.
* NADP+ => NADPH. 6-Phospho-D-gluconate + NADP+ <=> D-Ribulose 5-phosphate + CO2 + NADPH + H+ (R01528, EC 1.1.1.44). Catalysed by 6-phosphogluconate dehydrogenase: H924_06685.
* NADP+ => NADPH. beta-D-Glucose 6-phosphate + NADP+ <=> D-Glucono-1,5-lactone 6-phosphate + NADPH + H+ (R02736, EC 1.1.1.363, 1.1.1.49). Catalysed by glucose-6-phosphate 1-dehydrogenase: H924_07460.
* Putrescine => Spermidine. S-Adenosylmethioninamine + Putrescine <=> 5'-Methylthioadenosine + Spermidine (R01920, EC 2.5.1.16). Catalysed by spermidine synthase: H924_11330.
* Cadaverine => Aminopropylcadaverine. S-Adenosylmethioninamine + Cadaverine <=> 5'-Methylthioadenosine + Aminopropylcadaverine (R08359, EC 2.5.1.16). Catalysed by spermidine synthase: H924_11330.
